Betalain biosynthesis in Culex quinquefasciatus
Subsystem of Path2Models BMID000000141277, a genome-scale metabolic model of Culex quinquefasciatus. It holds 2 reactions and 3 genes.
The model assigns no subsystems; reactions are grouped by the KEGG pathway of their KEGG reaction, so a group may be only a fragment of its pathway. Arrows are two-way because the pipeline did not curate directions.

- dioxygen + 2 L-tyrosine zwitterion ⇌ 2 L-dopa zwitterion in the intracellular. 1,2-Benzenediol:oxygen oxidoreductase (EC 1.10.3.1, 1.14.18.1), encoded by CpipJ_CPIJ014156. KEGG R00031, R00731.
- H(+) + L-dopa zwitterion ⇌ CO(2) + dopamine in the intracellular. 3,4-Dihydroxy-L-phenylalanine carboxy-lyase (EC 4.1.1.25, 4.1.1.28), encoded by CpipJ_CPIJ010568 or CpipJ_CPIJ013307. KEGG R02080.